NAD(+) biosynthesis in Shigella boydii

Class: Cofactor biosynthesis. Proteins placed by automatic annotation (unreviewed entries).

Sub-pathway: iminoaspartate from L-aspartate (oxidase route)
Step 1 of 1: L-aspartate oxidase (EC 1.4.3.16). Genes: nadB (A4ZVM5)
  L-aspartate + O2 = iminosuccinate + H2O2 [RHEA:25876]

Not placed at a step:
Other members. Genes: nadA (A4ZVL8)
